Organism: Streptomyces cacaoi. Proteins placed by automatic annotation (unreviewed entries).

Sub-pathway: NH(3) and pyruvate from L-alanine
Step 1 of 1: alanine dehydrogenase (EC 1.4.1.1). Genes: SCA03_55430 (A0A4Y3R610)
  L-alanine + NAD(+) + H2O = pyruvate + NH4(+) + NADH + H(+) [RHEA:18405]

Pathway: L-alanine degradation via dehydrogenase pathway (amino-acid degradation) in Streptomyces cacaoi.
